Carbon fixation pathways in prokaryotes in Picrophilus torridus (strain ATCC 700027 / DSM 9790 / JCM 10055 / NBRC 100828)
Subsystem of Path2Models BMID000000141080, a genome-scale metabolic model of Picrophilus torridus (strain ATCC 700027 / DSM 9790 / JCM 10055 / NBRC 100828). It holds 24 reactions and 44 genes.
The model assigns no subsystems; reactions are grouped by the KEGG pathway of their KEGG reaction, so a group may be only a fragment of its pathway. Arrows are two-way because the pipeline did not curate directions.

1. Succinate:CoA ligase (ADP-forming) (MNXR4958_i), EC 6.2.1.4, 6.2.1.5
   ADP + phosphate + succinyl-CoA(5-) <=> CoA + succinate(2-) + ATP  (intracellular)
   Genes: PTO1002 or PTO1003

2. Succinate:(acceptor) oxidoreductase (MNXR55430_i), EC 1.3.5.1, 1.3.99.1
   H(+) + succinate(2-) + FAD <=> H(+) + FADH2 + fumarate(2-)  (intracellular)
   Genes: PTO0995 or PTO0996 or PTO0997

3. (S)-malate hydro-lyase (fumarate-forming) (MNXR2338_i), EC 4.2.1.2
   H2O + fumarate(2-) <=> (S)-malate  (intracellular)
   Genes: PTO0427

4. (S)-malate:NAD+ oxidoreductase (MNXR3464_i), EC 1.1.1.299, 1.1.1.37, 1.1.1.38
   H(+) + NADH(2-) + oxaloacetate <=> NAD(+) + (S)-malate  (intracellular)
   Genes: PTO0994

5. succinyl-CoA:malate CoA-transferase (MNXR14596_i), EC 2.8.3.-
   succinyl-CoA(5-) + (S)-malate <=> (S)-malyl-CoA + succinate(2-)  (intracellular)
   Genes: PTO1002 or PTO1003

6. (S)-3-Hydroxybutanoyl-CoA:NAD+ oxidoreductase (MNXR2899_i), EC 1.1.1.157, 1.1.1.211, 1.1.1.35
   H(+) + NADH(2-) + acetoacetyl-CoA(4-) <=> (S)-3-hydroxybutanoyl-CoA(4-) + NAD(+)  (intracellular)
   Genes: PTO1504 or PTO1021

7. (S)-3-Hydroxybutanoyl-CoA hydro-lyase (MNXR1863_i), EC 4.2.1.-, 4.2.1.116, 4.2.1.17, 4.2.1.55
   H2O + crotonoyl-CoA(4-) <=> (S)-3-hydroxybutanoyl-CoA(4-)  (intracellular)
   Genes: PTO1021

8. isocitrate hydro-lyase (cis-aconitate-forming) (MNXR30609_i), EC 4.2.1.3
   H2O + cis-aconitate(3-) <=> isocitrate(3-)  (intracellular)
   Genes: PTO0935

9. Isocitrate:NADP+ oxidoreductase (decarboxylating) (MNXR31729_i), EC 1.1.1.42
   CO(2) + 2-oxoglutarate + NADPH <=> NADP(+) + isocitrate(3-)  (intracellular)
   Genes: PTO0168 or PTO0426

10. 5,10-methylenetetrahydrofolate:NADP+ oxidoreductase (MNXR3642_i), EC 1.5.1.5
   (6R)-5,10-methylenetetrahydrofolate + NADP(+) <=> (6R)-5,10-methenyltetrahydrofolate + NADPH  (intracellular)
   Genes: PTO1071

11. 5,10-Methenyltetrahydrofolate 5-hydrolase (decyclizing) (MNXR3641_i), EC 3.5.4.9, 6.3.4.3
   H2O + (6R)-5,10-methenyltetrahydrofolate <=> H(+) + 10-formyltetrahydrofolate(2-)  (intracellular)
   Genes: PTO1071

12. Formate:tetrahydrofolate ligase (ADP-forming) (MNXR2319_i), EC 3.5.4.9, 6.3.4.3
   ATP + formate + (6S)-5,6,7,8-tetrahydrofolate <=> 10-formyltetrahydrofolate(2-) + ADP + phosphate  (intracellular)
   Genes: PTO1244 or PTO0379 or PTO0745

13. propanoyl-CoA:NADP+ 2-oxidoreductase (MNXR8996_i), EC 1.3.1.-, 1.3.1.84
   H(+) + NADPH + acryloyl-CoA(4-) <=> NADP(+) + propionyl-CoA(4-)  (intracellular)
   Genes: PTO1151

14. formate:NADP+ oxidoreductase (MNXR6148_i), EC 1.2.1.2, 1.2.1.43
   formate + NADP(+) <=> CO(2) + NADPH  (intracellular)
   Genes: PTO1039

15. 2-oxoglutarate:ferredoxin oxidoreductase (decarboxylating) (MNXR3972_i), EC 1.2.7.3
   2 H(+) + CO(2) + 2 reduced ferredoxin + succinyl-CoA(5-) <=> CoA + 2 oxidized ferredoxin + 2-oxoglutarate  (intracellular)
   Genes: PTO0999 or PTO1000 or PTO1360 or PTO1361 or PTO0546 or PTO0887

16. carbon-monoxide,water:ferredoxin oxidoreductase (MNXR8397_i), EC 1.2.7.4
   CO(2) + reduced ferredoxin <=> oxidized ferredoxin + H2O + carbon monoxide(1+)  (intracellular)
   Genes: PTO1119 or PTO1120 or PTO1121

17. pyruvate:ferredoxin 2-oxidoreductase (CoA-acetylating) (MNXR56605_i), EC 1.2.7.-, 1.2.7.1
   H(+) + CO(2) + reduced ferredoxin + acetyl-CoA(4-) <=> CoA + oxidized ferredoxin + pyruvate  (intracellular)
   Genes: PTO0546 or PTO0547 or PTO0548 or PTO0549 or PTO0887

18. ATP:pyruvate,water phosphotransferase (MNXR4414_i), EC 2.7.9.2
   H2O + pyruvate + ATP <=> 2 H(+) + AMP + phosphoenolpyruvate + phosphate  (intracellular)
   Genes: PTO1519 or PTO0336

19. phosphate:oxaloacetate carboxy-lyase (adding phosphate;phosphoenolpyruvate-forming) (MNXR4381_i), EC 4.1.1.31
   H(+) + oxaloacetate + phosphate <=> CO(2) + H2O + phosphoenolpyruvate  (intracellular)
   Genes: PTO0964

20. citrate hydro-lyase (cis-aconitate-forming) (MNXR443_i), EC 4.2.1.3, 4.2.1.4
   H2O + cis-aconitate(3-) <=> citrate  (intracellular)
   Genes: PTO0935

21. acetyl-CoA:oxaloacetate C-acetyltransferase [(pro-S)-carboxymethyl-forming, ADP-phosphorylating] (MNXR389_i), EC 2.3.3.8, 4.1.3.6
   CoA + citrate + ATP <=> acetyl-CoA(4-) + oxaloacetate + ADP + phosphate  (intracellular)
   Genes: PTO0889

22. Acetate:CoA ligase (AMP-forming) (MNXR453_i), EC 6.2.1.1
   diphosphate(3-) + AMP + acetyl-CoA(4-) <=> CoA + acetate + ATP  (intracellular)
   Genes: PTO0283 or PTO0501 or PTO0502 or PTO0631

23. Acetyl-CoA:acetyl-CoA C-acetyltransferase (MNXR341_i), EC 2.3.1.16, 2.3.1.9
   CoA + acetoacetyl-CoA(4-) <=> 2 acetyl-CoA(4-)  (intracellular)
   Genes: PTO0383 or PTO1023 or PTO1188 or PTO1505

24. (R)-Methylmalonyl-CoA CoA-carbonylmutase (MNXR3604_i), EC 5.4.99.2
   succinyl-CoA(5-) <=> (R)-methylmalonyl-CoA(5-)  (intracellular)
   Genes: PTO0269 or PTO0270